L-histidine biosynthesis in Cryomyces minteri

Class: Amino-acid biosynthesis. Proteins placed by automatic annotation (unreviewed entries).

Sub-pathway: L-histidine from 5-phospho-alpha-D-ribose 1-diphosphate
Step 1 of 9: ATP phosphoribosyltransferase (EC 2.4.2.17). Genes: B0A49_04238 (A0A4U0X9C4), B0A49_00183 (A0A4U0Y080)
  1-(5-phospho-beta-D-ribosyl)-ATP + diphosphate = 5-phospho-alpha-D-ribose 1-diphosphate + ATP [RHEA:18473]
Step 3 of 9: phosphoribosyl-AMP cyclohydrolase (EC 3.5.4.19); phosphoribosyl-ATP diphosphatase (EC 3.6.1.31). Genes: B0A49_02861 (A0A4U0XGF5)
  1-(5-phospho-beta-D-ribosyl)-5'-AMP + H2O = 1-(5-phospho-beta-D-ribosyl)-5-[(5-phospho-beta-D-ribosylamino)methylideneamino]imidazole-4-carboxamide [RHEA:20049]
  1-(5-phospho-beta-D-ribosyl)-ATP + H2O = 1-(5-phospho-beta-D-ribosyl)-5'-AMP + diphosphate + H(+) [RHEA:22828]
Step 3 of 9: phosphoribosyl-AMP cyclohydrolase (EC 3.5.4.19); phosphoribosyl-ATP diphosphatase (EC 3.6.1.31); histidinol dehydrogenase (EC 1.1.1.23). Genes: B0A49_00138 (A0A4U0Y2W2)
  1-(5-phospho-beta-D-ribosyl)-5'-AMP + H2O = 1-(5-phospho-beta-D-ribosyl)-5-[(5-phospho-beta-D-ribosylamino)methylideneamino]imidazole-4-carboxamide [RHEA:20049]
  1-(5-phospho-beta-D-ribosyl)-ATP + H2O = 1-(5-phospho-beta-D-ribosyl)-5'-AMP + diphosphate + H(+) [RHEA:22828]
  L-histidinol + 2 NAD(+) + H2O = L-histidine + 2 NADH + 3 H(+) [RHEA:20641]
Step 4 of 9: 1-(5-phosphoribosyl)-5-[(5-phosphoribosylamino)methylideneamino]imidazole-4-carboxamide isomerase (EC 5.3.1.16). Genes: B0A49_09753 (A0A4U0WLU5), B0A49_04056 (A0A4U0XGU5)
  1-(5-phospho-beta-D-ribosyl)-5-[(5-phospho-beta-D-ribosylamino)methylideneamino]imidazole-4-carboxamide = 5-[(5-phospho-1-deoxy-D-ribulos-1-ylimino)methylamino]-1-(5-phospho-beta-D-ribosyl)imidazole-4-carboxamide [RHEA:15469]
Step 5 of 9: imidazole glycerol-phosphate synthase (EC 4.3.2.10); glutaminase (EC 3.5.1.2). Genes: B0A49_10870 (A0A4U0W237), B0A49_11588 (A0A4U0WFS2), B0A49_01787 (A0A4U0XQ31)
  5-[(5-phospho-1-deoxy-D-ribulos-1-ylimino)methylamino]-1-(5-phospho-beta-D-ribosyl)imidazole-4-carboxamide + L-glutamine = D-erythro-1-(imidazol-4-yl)glycerol 3-phosphate + 5-amino-1-(5-phospho-beta-D-ribosyl)imidazole-4-carboxamide + L-glutamate + H(+) [RHEA:24793]
  L-glutamine + H2O = L-glutamate + NH4(+) [RHEA:15889]
Step 6 of 9: imidazoleglycerol-phosphate dehydratase (EC 4.2.1.19). Genes: B0A49_08113 (A0A4U0WM16), B0A49_01928 (A0A4U0XIJ8)
  D-erythro-1-(imidazol-4-yl)glycerol 3-phosphate = 3-(imidazol-4-yl)-2-oxopropyl phosphate + H2O [RHEA:11040]
Step 8 of 9: histidinol-phosphatase (EC 3.1.3.15). Genes: B0A49_00529 (A0A4U0Y0V9)
  L-histidinol phosphate + H2O = L-histidinol + phosphate [RHEA:14465]
Step 9 of 9: histidinol dehydrogenase (EC 1.1.1.23). Genes: B0A49_02003 (A0A4U0XTX6), B0A49_01261 (A0A4U0XXM6)
  L-histidinol + 2 NAD(+) + H2O = L-histidine + 2 NADH + 3 H(+) [RHEA:20641]
